# Lipid metabolism > lipid degradation > triacylglycerol lipase activities > diacyl-/triacylglycerol lipase activities > lipase (LIP)

Organism: Panicum hallii
Source: MapMan bin assignment (PLAZA 5.0)

Genes assigned to this bin (4):
- Pahal.4G074800
- Pahal.6G275700
- Pahal.7G077700
- Pahal.2G147000

Identifier: 5.7.1.2.2
Parent bin: Lipid metabolism > lipid degradation > triacylglycerol lipase activities > diacyl-/triacylglycerol lipase activities
